Valine, leucine and isoleucine degradation in Bacillus coagulans DSM 1 ATCC 7050
Subsystem of EMBL GEMs Bacillus coagulans DSM 1 ATCC 7050, a genome-scale metabolic model of Bacillus coagulans DSM 1 ATCC 7050. It holds 7 reactions and 9 genes.
The model file names no subsystems; reactions are grouped by the subsystem or pathway that their identifiers have in BiGG, VMH, KEGG or MetaCyc, so a group may be only a fragment of its pathway.

reaction | equation | compartment | EC | gene rule | PMID
ECOAH12: 3-hydroxyacyl-CoA dehydratase (3-hydroxyisobutyryl-CoA) (mitochondria) | H2O + 2-Methylprop-2-enoyl-CoA -> (S)-3-Hydroxyisobutyryl-CoA | cytosol | 4.2.1.17 | - | -
ECOAH9ir: 2 Methylprop 2 enoyl CoA  2 Methylbut 2 enoyl CoA | H2O + Trans-2-Methylbut-2-enoyl-CoA <-> (S)-3-Hydroxy-2-methylbutyryl-CoA | cytosol | 4.2.1.17 | BF29_RS04970 or BF29_RS15950 | -
HACD9: 3 hydroxyacyl CoA dehydrogenase  2 Methylacetoacetyl CoA | Nicotinamide adenine dinucleotide + (S)-3-Hydroxy-2-methylbutyryl-CoA <-> H+ + Nicotinamide adenine dinucleotide - reduced + 2-Methyl-3-acetoacetyl-CoA | cytosol | 1.1.1.35 | BF29_RS06535 | -
MACCOAT: 2-Methylacetyl-CoA thiolase | Coenzyme A + 2-Methyl-3-acetoacetyl-CoA -> Acetyl-CoA + Propanoyl-CoA | cytosol | 2.3.1.9 | BF29_RS06530 or BF29_RS12905 | -
OIVD1r: 2-oxoisovalerate dehydrogenase (acylating; 4-methyl-2-oxopentaoate) | 4-Methyl-2-oxopentanoate + Coenzyme A + Nicotinamide adenine dinucleotide -> CO2 + Nicotinamide adenine dinucleotide - reduced + Isovaleryl-CoA | cytosol | 1.2.1.25 | BF29_RS03470 and lpdA and BF29_RS03475 and BF29_RS03465 | -
OIVD2: 2-oxoisovalerate dehydrogenase (acylating; 3-methyl-2-oxobutanoate) | 3-Methyl-2-oxobutanoate + Coenzyme A + Nicotinamide adenine dinucleotide -> CO2 + Nicotinamide adenine dinucleotide - reduced + Isobutyryl-CoA | cytosol | 1.2.1.25 | BF29_RS03470 and lpdA and BF29_RS03475 and BF29_RS03465 | -
OIVD3: 2-oxoisovalerate dehydrogenase (acylating; 3-methyl-2-oxopentanoate) | (S)-3-Methyl-2-oxopentanoate + Coenzyme A + Nicotinamide adenine dinucleotide -> CO2 + Nicotinamide adenine dinucleotide - reduced + 2-Methylbutanoyl-CoA | cytosol | 1.2.1.25 | BF29_RS03470 and lpdA and BF29_RS03475 and BF29_RS03465 | -

Genes: BF29_RS04970, BF29_RS15950, BF29_RS06535, BF29_RS06530, BF29_RS12905, BF29_RS03470, lpdA, BF29_RS03475, BF29_RS03465